Organism: Miscanthus sinensis
Source: MapMan bin assignment (PLAZA 5.0)

Genes assigned to this bin (1):
- Misin16G232600

MapMan bin: Multi-process regulation > Programmed Cell Death (PCD) system > PCD regulatory protein (NSL1)
Identifier: 27.2.12
Parent bin: Multi-process regulation > Programmed Cell Death (PCD) system
